# Glyoxylate and dicarboxylate metabolism - Arthrobacter woluwensis
KEGG pathway aww00630
Organism: Arthrobacter woluwensis (Prokaryotes > Bacteria > Actinomycetota > Arthrobacter)
Derived from the reference map by orthology, which does not show that the pathway is active here.
Only part of this genome's gene assignments is listed here.
Class: Metabolism > Carbohydrate metabolism

## Glyoxylate cycle (module M00012, partly present)
1) Acetyl-CoA + Oxaloacetate <=> Citrate. Reaction R00351.
2) Citrate <=> cis-Aconitate. Citrate <=> cis-Aconitate + H2O (R01325, EC 4.2.1.3). Catalysed by aconitate hydratase A / 2-methylisocitrate dehydratase: acnA (G8758_05760).
3) cis-Aconitate <=> Isocitrate. Isocitrate <=> cis-Aconitate + H2O (R01900, EC 4.2.1.3). Catalysed by aconitate hydratase A / 2-methylisocitrate dehydratase: acnA.
4) Isocitrate => Glyoxylate. Isocitrate <=> Succinate + Glyoxylate (R00479, EC 4.1.3.1). Catalysed by isocitrate/methylisocitrate lyase: aceA (G8758_16060).
5) Acetyl-CoA + Glyoxylate <=> (S)-Malate. (S)-Malate + CoA <=> Acetyl-CoA + H2O + Glyoxylate (R00472, EC 2.3.3.9). Catalysed by malate synthase: aceB (G8758_11655).
6) (S)-Malate <=> Oxaloacetate. Reaction R00342.

## Further reactions
Acetyl-CoA => Acetoacetyl-CoA. 2 Acetyl-CoA <=> CoA + Acetoacetyl-CoA (R00238, EC 2.3.1.9). Catalysed by acetyl-CoA C-acetyltransferase: G8758_05900.
Hydrogen peroxide => Oxygen. 2 Hydrogen peroxide <=> Oxygen + 2 H2O (R00009, EC 1.11.1.6). Catalysed by catalase: G8758_13240.
Glycine => Ammonia. Glycine + Tetrahydrofolate + NAD+ <=> 5,10-Methylenetetrahydrofolate + Ammonia + CO2 + NADH + H+ (R01221, EC 1.4.1.27). Catalysed by glycine cleavage system P protein (glycine dehydrogenase): gcvP (G8758_00420); dihydrolipoyl dehydrogenase: lpdA (G8758_04080); glycine cleavage system T protein (aminomethyltransferase): gcvT (G8758_00425); glycine cleavage system H protein: gcvH (G8758_00380), gcvH (G8758_03630).
Glyoxylate => 2-Hydroxy-3-oxopropanoate. 2 Glyoxylate <=> 2-Hydroxy-3-oxopropanoate + CO2 (R00013, EC 4.1.1.47). Catalysed by tartronate-semialdehyde synthase: gcl (G8758_11915).
2-Oxoglutarate + Glyoxylate => 2-Hydroxy-3-oxoadipate. 2-Hydroxy-3-oxoadipate + CO2 <=> 2-Oxoglutarate + Glyoxylate (R00474, EC 2.2.1.5). Catalysed by multifunctional 2-oxoglutarate metabolism enzyme: G8758_08355.
L-Glutamate => L-Glutamine. ATP + L-Glutamate + Ammonia <=> ADP + Orthophosphate + L-Glutamine (R00253, EC 6.3.1.2). Catalysed by glutamine synthetase: glnA (G8758_03875), glnA (G8758_04015).
Hydroxypyruvate <=> 2-Hydroxy-3-oxopropanoate (R01394, EC 5.3.1.22). Catalysed by hydroxypyruvate isomerase: G8758_11905.
D-Glycerate => 2-Phospho-D-glycerate. D-Glycerate + ATP <=> 2-Phospho-D-glycerate + ADP (R08572, EC 2.7.1.165). Catalysed by glycerate 2-kinase: G8758_11920.
Acetate => Acetyl-CoA. ATP + Acetate + CoA <=> AMP + Diphosphate + Acetyl-CoA (R00235, EC 6.2.1.1). Catalysed by acetyl-CoA synthetase: acs (G8758_11400).
N-Formylderivatives => Formate. 10-Formyltetrahydrofolate + H2O <=> Formate + Tetrahydrofolate (R00944, EC 3.5.1.10). Catalysed by formyltetrahydrofolate deformylase: purU (G8758_00930), purU (G8758_07165), purU (G8758_07245).

## Modules complete in this genome
Glycine cleavage system (M00621)
